Biotin biosynthesis in Methanotorris formicicus Mc-S-70

Class: Cofactor biosynthesis. Proteins placed by automatic annotation (unreviewed entries).

Sub-pathway: 7,8-diaminononanoate from 8-amino-7-oxononanoate (SAM route)
Step 1 of 1: adenosylmethionine--8-amino-7-oxononanoate transaminase (EC 2.6.1.62). Genes: bioA (MetfoDRAFT_1764, H1L140)
  (8S)-8-amino-7-oxononanoate + S-adenosyl-L-methionine = S-adenosyl-4-methylsulfanyl-2-oxobutanoate + (7R,8S)-7,8-diammoniononanoate [RHEA:16861]

Sub-pathway: biotin from 7,8-diaminononanoate
Step 1 of 2: dethiobiotin synthase (EC 6.3.3.3). Genes: bioD (MetfoDRAFT_0086, H1KWB3)
  (7R,8S)-7,8-diammoniononanoate + CO2 + ATP = (4R,5S)-dethiobiotin + ADP + phosphate + 3 H(+) [RHEA:15805]
Step 2 of 2: biotin synthase (EC 2.8.1.6). Genes: bioB (MetfoDRAFT_0340, H1KX17)
  (4R,5S)-dethiobiotin + (sulfur carrier)-SH + 2 reduced [2Fe-2S]-[ferredoxin] + 2 S-adenosyl-L-methionine = (sulfur carrier)-H + biotin + 2 5'-deoxyadenosine + 2 L-methionine + 2 oxidized [2Fe-2S]-[ferredoxin] [RHEA:22060]

Not placed at a step:
Member: 8-amino-7-oxononanoate synthase (EC 2.3.1.47). Genes: MetfoDRAFT_0040 (H1KW67)
  6-carboxyhexanoyl-[ACP] + L-alanine + H(+) = (8S)-8-amino-7-oxononanoate + holo-[ACP] + CO2 [RHEA:42288]
